MapMan bin: Carbohydrate metabolism > nucleotide sugar biosynthesis > GDP-D-mannose biosynthesis > GDP-D-mannose pyrophosphorylase activator (KONJAC)
Species: Cardamine hirsuta
Database: MapMan bin assignment (PLAZA 5.0)
Identifier: 3.13.1.2
Parent bin: Carbohydrate metabolism > nucleotide sugar biosynthesis > GDP-D-mannose biosynthesis

Genes assigned to this bin (2):
- CARHR102610
- CARHR068230
